RNA degradation - Sphaerochaeta pleomorpha
KEGG pathway sgp03018
Organism: Sphaerochaeta pleomorpha (Prokaryotes > Bacteria > Spirochaetota > Sphaerochaeta)
Derived from the reference map by orthology, which does not show that the pathway is active here.
Class: Genetic Information Processing > Folding, sorting and degradation

Genes:
SpiGrapes_1177: DNA/RNA helicase, superfamily II [K03732; EC 5.6.2.7]
SpiGrapes_2553: phosphopyruvate hydratase [K01689; EC 4.2.1.11]
SpiGrapes_0414: polyribonucleotide nucleotidyltransferase [K00962; EC 2.7.7.8]
SpiGrapes_0271: DNA/RNA helicase, superfamily II [K11927; EC 5.6.2.7]
SpiGrapes_2306: exoribonuclease R [K12573; EC 3.1.13.1]
SpiGrapes_1074: DNA/RNA helicase, superfamily II [K05592; EC 5.6.2.7]
SpiGrapes_0046: ATP-dependent DNA helicase, RecQ family [K03654; EC 5.6.2.4]
SpiGrapes_2293: ATP-dependent DNA helicase RecQ [K03654; EC 5.6.2.4]
SpiGrapes_2190: transcription termination factor Rho [K03628]
SpiGrapes_2161: conserved hypothetical protein YmdA/YtgF [K18682; EC 3.1.-.-]
SpiGrapes_2073: 6-phosphofructokinase [K00850; EC 2.7.1.11]
SpiGrapes_2170: chaperone protein DnaK [K04043]
SpiGrapes_2082: chaperonin GroL [K04077; EC 5.6.1.7]
SpiGrapes_0473: tRNA nucleotidyltransferase/poly(A) polymerase [K00970; EC 2.7.7.19]
